A KEGG organism pathway
Organism: Sinorhizobium kummerowiae (Prokaryotes > Bacteria > Alphaproteobacteria > Sinorhizobium)
Projected from a reference pathway through KEGG orthologs, so not all of it need apply to this organism.

Genes
- recJ (PZL22_001974): single-stranded-DNA-specific exonuclease RecJ [K07462; EC 3.1.-.-]
- PZL22_001720: single-stranded DNA-binding protein [K03111]
- recF (PZL22_003799): DNA replication/repair protein RecF [K03629]
- recO (PZL22_004706): DNA repair protein RecO [K03584]
- recR (PZL22_003848): recombination mediator RecR [K06187]
- recA (PZL22_002052): recombinase RecA [K03553]
- polA (PZL22_003786): DNA polymerase I [K02335; EC 2.7.7.7]
- ruvA (PZL22_003053): Holliday junction branch migration protein RuvA [K03550]
- ruvB (PZL22_003052): Holliday junction branch migration DNA helicase RuvB [K03551; EC 5.6.2.4]
- ruvC (PZL22_003054): crossover junction endodeoxyribonuclease RuvC [K01159; EC 3.1.21.10]
- recG (PZL22_001827): ATP-dependent DNA helicase RecG [K03655; EC 5.6.2.4]
- dnaE (PZL22_001447): DNA polymerase III subunit alpha [K02337; EC 2.7.7.7]
- dnaN (PZL22_003951): DNA polymerase III subunit beta [K02338; EC 2.7.7.7]
- PZL22_003845: DNA polymerase III subunit gamma/tau [K02343; EC 2.7.7.7]
- holA (PZL22_003602): DNA polymerase III subunit delta [K02340; EC 2.7.7.7]
- PZL22_001768: DNA polymerase III subunit delta' [K02341; EC 2.7.7.7]
- PZL22_005784: 3'-5' exonuclease [K02342; EC 2.7.7.7]
- dnaQ (PZL22_003615): DNA polymerase III subunit epsilon [K02342; EC 2.7.7.7]
- PZL22_004774: DNA polymerase III subunit chi [K02339; EC 2.7.7.7]
- PZL22_003361: primosomal protein N' [K04066; EC 5.6.2.4]

The pathway described above: Homologous recombination - Sinorhizobium kummerowiae
KEGG pathway skm03440
Class: Genetic Information Processing > Replication and repair
